AGORA2 Erwinia rhapontici BIGb0435: Vitamin B6 metabolism
Organism: Erwinia rhapontici BIGb0435
13 reactions and 10 genes.

reaction | equation | compartment | EC | gene rule | PMID
Erythrose 4-phosphate dehydrogenase | D-Erythrose 4-phosphate + H2O + NAD+ <-> 4-Phospho-D-erythronate + 2 H+ + NADH | cytosol | 1.2.1.72 | Erwinia_rhapontici_BIGb0435__.RAST.CDS.1073 or Erwinia_rhapontici_BIGb0435__.RAST.CDS.4036 | -
Erythronate 4-phosphate (4per) dehydrogenase | 4-Phospho-D-erythronate + NAD+ <-> H+ + NADH + 2-Oxo-3-hydroxy-4-phosphobutanoate | cytosol | 1.1.1.290 | Erwinia_rhapontici_BIGb0435__.RAST.CDS.498 | -
O-Phospho-4-hydroxy-L-threonine:2-oxoglutarate aminotransferase | L-glutamate + 2-Oxo-3-hydroxy-4-phosphobutanoate <-> 2-Oxoglutarate + O-Phospho-4-hydroxy-L-threonine | cytosol | 2.6.1.52 | Erwinia_rhapontici_BIGb0435__.RAST.CDS.135 | -
4-Hydroxy-L-threonine synthase | H2O + O-Phospho-4-hydroxy-L-threonine -> 4-Hydroxy-L-threonine + phosphate | cytosol | 4.2.3.1 | Erwinia_rhapontici_BIGb0435__.RAST.CDS.1571 | -
NAD-dependent threonine 4-phosphate dehydrogenase | NAD+ + O-Phospho-4-hydroxy-L-threonine <-> 2-Amino-3-oxo-4-phosphonooxybutyrate + H+ + NADH | cytosol | 1.1.1.262 | Erwinia_rhapontici_BIGb0435__.RAST.CDS.1517 or Erwinia_rhapontici_BIGb0435__.RAST.CDS.1416 | -
pyridoxine 5-phosphate synthase | 3-Amino-2-oxopropyl phosphate + 1-deoxy-D-xylulose 5-phosphate -> 2 H2O + H+ + Pyridoxine 5-phosphate + phosphate | cytosol | 2.6.99.2 | Erwinia_rhapontici_BIGb0435__.RAST.CDS.3685 | -
Pyridoxine 5-Phosphate Oxidase | O2 + Pyridoxine 5-phosphate -> Hydrogen peroxide + Pyridoxal 5-phosphate | cytosol | 1.4.3.5 | Erwinia_rhapontici_BIGb0435__.RAST.CDS.3247 | -
pyridoxine 5-phosphate oxidase (anaerboic | NAD+ + Pyridoxine 5-phosphate -> H+ + NADH + Pyridoxal 5-phosphate | cytosol | 1.4.3.5 | - | -
Pyridoxine biosynthesis glutamine amidotransferase | Glyceraldehyde 3-phosphate + L-glutamine + D-ribulose 5-phosphate(2-) -> L-glutamate + 3 H2O + H+ + phosphate + Pyridoxal 5-phosphate | cytosol | 2.4.2.- | - | -
Pyridoxamine Kinase | ATP + Pyridoxamine -> ADP + H+ + Pyridoxamine 5-phosphate | cytosol | 2.7.1.35 | Erwinia_rhapontici_BIGb0435__.RAST.CDS.3245 | -
Pyridoxamine 5-Phosphate Oxidase | H2O + O2 + Pyridoxamine 5-phosphate -> Hydrogen peroxide + Ammonium + Pyridoxal 5-phosphate | cytosol | 1.4.3.5 | Erwinia_rhapontici_BIGb0435__.RAST.CDS.3247 | -
Pyridoxal Kinase | ATP + Pyridoxal -> ADP + H+ + Pyridoxal 5-phosphate | cytosol | 2.7.1.35 | Erwinia_rhapontici_BIGb0435__.RAST.CDS.3245 | -
Pyridoxine Kinase | ATP + Pyridoxine -> ADP + H+ + Pyridoxine 5-phosphate | cytosol | 2.7.1.35 | Erwinia_rhapontici_BIGb0435__.RAST.CDS.3245 | -